Acarbose and validamycin biosynthesis - Rhizobiales bacterium NRL2
KEGG pathway rbm00525
Organism: Rhizobiales bacterium NRL2 (Prokaryotes > Bacteria > Alphaproteobacteria > unclassified Rhizobiales)
Genes are placed on KEGG's reference pathway by orthology. The organism may not use every step.
Class: Metabolism > Biosynthesis of other secondary metabolites

Reactions:
* D-Glucose 1-phosphate => dTDP-glucose. dTTP + D-Glucose 1-phosphate <=> Diphosphate + dTDP-glucose (R02328, EC 2.7.7.24). Catalysed by glucose-1-phosphate thymidylyltransferase: TEF_00475, TEF_03910.
* dTDP-glucose => dTDP-4-oxo-6-deoxy-D-glucose. dTDP-glucose <=> dTDP-4-oxo-6-deoxy-D-glucose + H2O (R06513, EC 4.2.1.46). Catalysed by dTDP-glucose 4,6-dehydratase: TEF_00465, TEF_03905.

Compounds on the reference map, across all species:
D-Glucose 1-phosphate; dTDP-glucose; dTDP-4-amino-4,6-dideoxy-D-glucose; Acarbose; dTDP-4-oxo-6-deoxy-D-glucose; Validamycin A; 2-epi-5-epi-Valiolone; 2-epi-5-epi-Valiolone 7-phosphate; 5-epi-Valiolone 7-phosphate; 5-epi-Valiolone; 2-Keto-5-epi-valiolone; Valienone; Valienone 7-phosphate; Salbostatin; Cetoniacytone A; Validoxylamine A; alpha-D-Sedoheptulopyranose 7-phosphate; Acarbose 7IV-phosphate; 5-epi-Valiolol 7-phosphate; 1-epi-Valienol 7-phosphate; 1,7-Diphospho-1-epi-valienol; NDP-1-epi-valienol 7-phosphate; dTDP-acarviose-7-phosphate; 1-epi-Valienol 1-phosphate; NDP-1-epi-valienol; Salbostatin 6'-phosphate; Validamine 7-phosphate; Validone 7-phosphate; Validoxylamine A 7'-phosphate; 2-Amino-5-epi-valiolone; 2-Aminovalienone; Cetoniacytone B; Validamycin B; Valienol 1-phosphate; GDP-valienol; Valienol 7-phosphate

Related pathways:
* Pentose phosphate pathway; Amino sugar and nucleotide sugar metabolism
